# Lipid metabolism > glycerolipid biosynthesis > phosphatidylethanolamine > mitochondrial phosphatidylserine decarboxylation pathway > membrane juxtaposition-dependent route > MICOS complex > component Mic60

Organism: Arabidopsis thaliana
Source: MapMan bin assignment (PLAZA 5.0)

Genes assigned to this bin (1):
- AT4G39690 (MICOS complex subunit)

Identifier: 5.2.4.3.2.1.1
Parent bin: Lipid metabolism > glycerolipid biosynthesis > phosphatidylethanolamine > mitochondrial phosphatidylserine decarboxylation pathway > membrane juxtaposition-dependent route > MICOS complex
